# Terpenoid backbone biosynthesis - Spiroplasma citri
KEGG pathway sck00900
Organism: Spiroplasma citri (Prokaryotes > Bacteria > Mycoplasmatota > Spiroplasma)
The steps and any description are KEGG's general ones. This genome's genes are matched to them by orthology.
Class: Metabolism > Metabolism of terpenoids and polyketides

Terpenoids, also known as isoprenoids, are a large class of natural products consisting of isoprene (C5) units. There are two biosynthetic pathways, the mevalonate pathway and the non-mevalonate pathway or the MEP/DOXP pathway, for the terpenoid building blocks: isopentenyl diphosphate (IPP) and dimethylallyl diphosphate (DMAPP). The action of prenyltransferases then generates higher-order building blocks: geranyl diphosphate (GPP), farsenyl diphosphate (FPP), and geranylgeranyl diphosphate (GGPP), which are the precursors of monoterpenoids (C10), sesquiterpenoids (C15), and diterpenoids (C20), respectively. Condensation of these building blocks gives rise to the precursors of sterols (C30) and carotenoids (C40). The MEP/DOXP pathway is absent in higher animals and fungi, but in green plants the MEP/DOXP and mevalonate pathways co-exist in separate cellular compartments. The MEP/DOXP pathway, operating in the plastids, is responsible for the formation of essential oil monoterpenes and linalyl acetate, some sesquiterpenes, diterpenes, and carotenoids and phytol. The mevalonate pathway, operating in the cytosol, gives rise to triterpenes, sterols, and most sesquiterpenes.

C5 isoprenoid biosynthesis, non-mevalonate pathway (module M00096, partly present):
1) D-Glyceraldehyde 3-phosphate + Pyruvate <=> 1-Deoxy-D-xylulose 5-phosphate. Pyruvate + D-Glyceraldehyde 3-phosphate <=> 1-Deoxy-D-xylulose 5-phosphate + CO2 (R05636, EC 2.2.1.7). Catalysed by 1-deoxy-D-xylulose-5-phosphate synthase: dxs (SCITRI_00843).
2) 1-Deoxy-D-xylulose 5-phosphate => 2-C-Methyl-D-erythritol 4-phosphate. 2-C-Methyl-D-erythritol 4-phosphate + NADP+ <=> 1-Deoxy-D-xylulose 5-phosphate + NADPH + H+ (R05688, EC 1.1.1.267). Catalysed by 1-deoxy-D-xylulose-5-phosphate reductoisomerase: dxr (SCITRI_00482).
3) 2-C-Methyl-D-erythritol 4-phosphate => 4-(Cytidine 5'-diphospho)-2-C-methyl-D-erythritol. 2-C-Methyl-D-erythritol 4-phosphate + CTP <=> 4-(Cytidine 5'-diphospho)-2-C-methyl-D-erythritol + Diphosphate (R05633, EC 2.7.7.60). Catalysed by 2-C-methyl-D-erythritol 4-phosphate cytidylyltransferase: SCITRI_0019.
4) 4-(Cytidine 5'-diphospho)-2-C-methyl-D-erythritol => 2-Phospho-4-(cytidine 5'-diphospho)-2-C-methyl-D-erythritol. 4-(Cytidine 5'-diphospho)-2-C-methyl-D-erythritol + ATP <=> 2-Phospho-4-(cytidine 5'-diphospho)-2-C-methyl-D-erythritol + ADP (R05634, EC 2.7.1.148). Catalysed by 4-diphosphocytidyl-2-C-methyl-D-erythritol kinase: SCITRI_001907.
5) 2-Phospho-4-(cytidine 5'-diphospho)-2-C-methyl-D-erythritol => 2-C-Methyl-D-erythritol 2,4-cyclodiphosphate. 2-Phospho-4-(cytidine 5'-diphospho)-2-C-methyl-D-erythritol <=> 2-C-Methyl-D-erythritol 2,4-cyclodiphosphate + CMP (R05637, EC 4.6.1.12). Catalysed by 2-C-methyl-D-erythritol 2,4-cyclodiphosphate synthase: SCITRI_00269.
6) 2-C-Methyl-D-erythritol 2,4-cyclodiphosphate => 1-Hydroxy-2-methyl-2-butenyl 4-diphosphate. 2-C-Methyl-D-erythritol 2,4-cyclodiphosphate + 2 Reduced ferredoxin <=> 1-Hydroxy-2-methyl-2-butenyl 4-diphosphate + H2O + 2 Oxidized ferredoxin (R08689, EC 1.17.7.1). Catalysed by (E)-4-hydroxy-3-methylbut-2-enyl-diphosphate synthase: ispG (SCITRI_00722). Alternatively: 1-Hydroxy-2-methyl-2-butenyl 4-diphosphate + H2O + Oxidized flavodoxin <=> 2-C-Methyl-D-erythritol 2,4-cyclodiphosphate + Reduced flavodoxin (R10859, EC 1.17.7.3). Catalysed by (E)-4-hydroxy-3-methylbut-2-enyl-diphosphate synthase: ispG.
7) 1-Hydroxy-2-methyl-2-butenyl 4-diphosphate => Isopentenyl diphosphate. 1-Hydroxy-2-methyl-2-butenyl 4-diphosphate + 2 Reduced ferredoxin + 2 H+ <=> Isopentenyl diphosphate + 2 Oxidized ferredoxin + H2O (R05884, EC 1.17.7.4). Catalysed by 4-hydroxy-3-methylbut-2-en-1-yl diphosphate reductase: ispH (SCITRI_00493).
8) Isopentenyl diphosphate <=> Dimethylallyl diphosphate. Reaction R01123. No gene is listed for this step.

Further reactions:
- 1-Hydroxy-2-methyl-2-butenyl 4-diphosphate => Dimethylallyl diphosphate. Dimethylallyl diphosphate + 2 Oxidized ferredoxin + H2O <=> 1-Hydroxy-2-methyl-2-butenyl 4-diphosphate + 2 Reduced ferredoxin + 2 H+ (R08210, EC 1.17.7.4). Catalysed by 4-hydroxy-3-methylbut-2-en-1-yl diphosphate reductase: ispH.
- trans,trans-Farnesyl diphosphate => di-trans,poly-cis-Undecaprenyl diphosphate. trans,trans-Farnesyl diphosphate + 8 Isopentenyl diphosphate <=> di-trans,poly-cis-Undecaprenyl diphosphate + 8 Diphosphate (R06447, EC 2.5.1.31). Catalysed by undecaprenyl diphosphate synthase: uppS (SCITRI_00480).

Compounds on the reference map, across all species:
Pyruvate; Acetyl-CoA; D-Glyceraldehyde 3-phosphate; Isopentenyl diphosphate; Dimethylallyl diphosphate; Acetoacetyl-CoA; Geranyl diphosphate; Geranylgeranyl diphosphate; (S)-3-Hydroxy-3-methylglutaryl-CoA; (R)-Mevalonate; trans,trans-Farnesyl diphosphate; (R)-5-Phosphomevalonate; (2E,6E)-Farnesol; (R)-5-Diphosphomevalonate; all-trans-Hexaprenyl diphosphate; cis-1,4-Polyisoprene; 2-trans,6-trans-Farnesal; all-trans-Nonaprenyl diphosphate; all-trans-Octaprenyl diphosphate; all-trans-Heptaprenyl diphosphate; Protein C-terminal S-farnesyl-L-cysteine; di-trans,poly-cis-Undecaprenyl diphosphate; Protein C-terminal S-farnesyl-L-cysteine methyl ester; Phytyl diphosphate; ditrans,polycis-Polyprenyl diphosphate; Polyprenol; 2-C-Methyl-D-erythritol 4-phosphate; 4-(Cytidine 5'-diphospho)-2-C-methyl-D-erythritol; 2-Phospho-4-(cytidine 5'-diphospho)-2-C-methyl-D-erythritol; 1-Deoxy-D-xylulose 5-phosphate; 2-C-Methyl-D-erythritol 2,4-cyclodiphosphate; 1-Hydroxy-2-methyl-2-butenyl 4-diphosphate; Isoprene; 2-cis,6-trans-Farnesyl diphosphate; all-trans-Decaprenyl diphosphate; trans,octacis-Decaprenyl diphosphate; Farnesylcysteine; 2-cis,6-cis-Farnesyl diphosphate; tritrans,heptacis-Undecaprenyl diphosphate; trans,polycis-Polyprenyl diphosphate; S-Farnesyl protein; trans,trans-Farnesyl phosphate; Isopentenyl phosphate; (R)-Mevalonate 3-phosphate; (R)-Mevalonate 3,5-bisphosphate; trans-Anhydromevalonate 5-phosphate

Related pathways:
- Glycolysis / Gluconeogenesis; Cysteine and methionine metabolism
